A KEGG organism pathway
Organism: Paenibacillus hexagrammi (Prokaryotes > Bacteria > Bacilli > Paenibacillus)
Derived from the reference map by orthology, which does not show that the pathway is active here.
Only part of this genome's gene assignments is listed here.

[Reactions]
- L-Selenocysteine => L-Alanine + Hydrogen selenide. L-Selenocysteine + Reduced acceptor <=> Hydrogen selenide + L-Alanine + Acceptor (R03599, EC 4.4.1.16). Catalysed by cysteine desulfurase / selenocysteine lyase: L0M14_05805.
- Hydrogen selenide => Selenophosphoric acid. ATP + Hydrogen selenide + H2O <=> AMP + Selenophosphoric acid + Orthophosphate (R03595, EC 2.7.9.3). Catalysed by selenide, water dikinase: selD (L0M14_07160).
- Selenate => Adenylyl selenate. ATP + Selenate <=> Diphosphate + Adenylyl selenate (R04929, EC 2.7.7.4). Catalysed by bifunctional enzyme CysN/CysC: L0M14_23940; sulfate adenylyltransferase subunit 2: cysD (L0M14_23945).
- L-Selenocysteine => L-Selenocystathionine. O-Phosphorylhomoserine + L-Selenocysteine <=> L-Selenocystathionine + Orthophosphate (R04944, EC 2.5.1.48). Catalysed by cystathionine gamma-synthase: L0M14_04955.
- L-Selenocystathionine => Selenohomocysteine. L-Selenocystathionine + H2O <=> Selenohomocysteine + Ammonia + Pyruvate (R04941, EC 4.4.1.13). Catalysed by cysteine-S-conjugate beta-lyase: L0M14_11830.
- Selenohomocysteine => L-Selenomethionine. Selenohomocysteine + 5-Methyltetrahydropteroyltri-L-glutamate <=> L-Selenomethionine + Tetrahydropteroyltri-L-glutamate (R09365, EC 2.1.1.14). Catalysed by 5-methyltetrahydropteroyltriglutamate--homocysteine methyltransferase: metE (L0M14_12075).
- L-Selenocysteine => L-Selenocystathionine. O-Succinyl-L-homoserine + L-Selenocysteine <=> L-Selenocystathionine + Succinate (R04946, EC 2.5.1.48). Catalysed by cystathionine gamma-synthase: L0M14_04955.
- Selenite => Hydrogen selenide. Hydrogen selenide + 3 NADP+ + 3 H2O <=> Selenite + 3 NADPH + 5 H+ (R03596, EC 1.8.1.9). Catalysed by thioredoxin reductase (NADPH): L0M14_05295, trxB (L0M14_26445).
- Methylselenic acid => Methaneselenol. 2 NADPH + 2 H+ + Methylselenic acid <=> 2 NADP+ + 2 H2O + Methaneselenol (R09372, EC 1.8.1.9). Catalysed by thioredoxin reductase (NADPH): L0M14_05295, trxB.

This pathway is Selenocompound metabolism - Paenibacillus hexagrammi.
KEGG pathway phex00450
Class: Metabolism > Metabolism of other amino acids
